Histidine metabolism - Empedobacter haloabium
KEGG pathway ehb00340
Organism: Empedobacter haloabium (Prokaryotes > Bacteria > Betaproteobacteria > unclassified Telluria group)
The steps and any description are KEGG's general ones. This genome's genes are matched to them by orthology.
Class: Metabolism > Amino acid metabolism

## Histidine biosynthesis, PRPP => histidine (module M00026, complete in this genome)
(1) 5-Phospho-alpha-D-ribose 1-diphosphate <=> 1-(5-Phospho-D-ribosyl)-ATP. 1-(5-Phospho-D-ribosyl)-ATP + Diphosphate <=> ATP + 5-Phospho-alpha-D-ribose 1-diphosphate (R01071, EC 2.4.2.17). Catalysed by ATP phosphoribosyltransferase: hisG (E7V67_026310); ATP phosphoribosyltransferase regulatory subunit: E7V67_018880.
(2) 1-(5-Phospho-D-ribosyl)-ATP => Phosphoribosyl-AMP. 1-(5-Phospho-D-ribosyl)-ATP + H2O <=> Phosphoribosyl-AMP + Diphosphate (R04035, EC 3.6.1.31). Catalysed by phosphoribosyl-ATP pyrophosphohydrolase: E7V67_026265.
(3) Phosphoribosyl-AMP => 5-(5-Phospho-D-ribosylaminoformimino)-1-(5-phosphoribosyl)-imidazole-4-carboxamide. Phosphoribosyl-AMP + H2O <=> 5-(5-Phospho-D-ribosylaminoformimino)-1-(5-phosphoribosyl)-imidazole-4-carboxamide (R04037, EC 3.5.4.19). Catalysed by phosphoribosyl-AMP cyclohydrolase: hisI (E7V67_026270).
(4) 5-(5-Phospho-D-ribosylaminoformimino)-1-(5-phosphoribosyl)-imidazole-4-carboxamide <=> N-(5'-Phospho-D-1'-ribulosylformimino)-5-amino-1-(5''-phospho-D-ribosyl)-4-imidazolecarboxamide (R04640, EC 5.3.1.16). Catalysed by phosphoribosylformimino-5-aminoimidazole carboxamide ribotide isomerase: hisA (E7V67_026280).
(5) N-(5'-Phospho-D-1'-ribulosylformimino)-5-amino-1-(5''-phospho-D-ribosyl)-4-imidazolecarboxamide => D-erythro-1-(Imidazol-4-yl)glycerol 3-phosphate. N-(5'-Phospho-D-1'-ribulosylformimino)-5-amino-1-(5''-phospho-D-ribosyl)-4-imidazolecarboxamide + L-Glutamine <=> D-erythro-1-(Imidazol-4-yl)glycerol 3-phosphate + 1-(5'-Phosphoribosyl)-5-amino-4-imidazolecarboxamide + L-Glutamate (R04558, EC 4.3.2.10). Catalysed by imidazole glycerol-phosphate synthase subunit HisF: hisF (E7V67_026275); imidazole glycerol-phosphate synthase subunit HisH: hisH (E7V67_026285).
(6) D-erythro-1-(Imidazol-4-yl)glycerol 3-phosphate => 3-(Imidazol-4-yl)-2-oxopropyl phosphate. D-erythro-1-(Imidazol-4-yl)glycerol 3-phosphate <=> 3-(Imidazol-4-yl)-2-oxopropyl phosphate + H2O (R03457, EC 4.2.1.19). Catalysed by imidazoleglycerol-phosphate dehydratase: hisB (E7V67_026290).
(7) 3-(Imidazol-4-yl)-2-oxopropyl phosphate <=> L-Histidinol phosphate. L-Histidinol phosphate + 2-Oxoglutarate <=> 3-(Imidazol-4-yl)-2-oxopropyl phosphate + L-Glutamate (R03243, EC 2.6.1.9). Catalysed by histidinol-phosphate aminotransferase: hisC (E7V67_006395), hisC (E7V67_026295).
(8) L-Histidinol phosphate => L-Histidinol. Reaction R03013. No gene is listed for this step.
(9) L-Histidinol => L-Histidinal. L-Histidinol + NAD+ <=> L-Histidinal + NADH + H+ (R03012, EC 1.1.1.23). Catalysed by histidinol dehydrogenase: hisD (E7V67_026305).
(10) L-Histidinal => L-Histidine. L-Histidinal + H2O + NAD+ <=> L-Histidine + NADH + H+ (R01163, EC 1.1.1.23). Catalysed by histidinol dehydrogenase: hisD.

## Histidine degradation, histidine => N-formiminoglutamate => glutamate (module M00045, complete in this genome)
(1) L-Histidine => Urocanate. L-Histidine <=> Urocanate + Ammonia (R01168, EC 4.3.1.3). Catalysed by histidine ammonia-lyase: hutH (E7V67_002100), E7V67_004305.
(2) Urocanate => 4-Imidazolone-5-propanoate. 4-Imidazolone-5-propanoate <=> Urocanate + H2O (R02914, EC 4.2.1.49). Catalysed by urocanate hydratase: hutU (E7V67_002095).
(3) 4-Imidazolone-5-propanoate => N-Formimino-L-glutamate. 4-Imidazolone-5-propanoate + H2O <=> N-Formimino-L-glutamate (R02288, EC 3.5.2.7). Catalysed by imidazolonepropionase: hutI (E7V67_002120).
(4) N-Formimino-L-glutamate => N-Formyl-L-glutamate. N-Formimino-L-glutamate + H2O <=> N-Formyl-L-glutamate + Ammonia (R02286, EC 3.5.3.13). Catalysed by formimidoylglutamate deiminase: E7V67_002110.
(5) N-Formyl-L-glutamate => L-Glutamate. N-Formyl-L-glutamate + H2O <=> Formate + L-Glutamate (R00525, EC 3.5.1.68). Catalysed by N-formylglutamate deformylase: hutG (E7V67_002105).

## Further reactions
- L-Histidine => Hercynine. L-Histidine + 3 S-Adenosyl-L-methionine + H+ <=> Hercynine + 3 S-Adenosyl-L-homocysteine (R01169, EC 2.1.1.44). Catalysed by L-histidine Nalpha-methyltransferase: egtD (E7V67_008955).
- Imidazole-4-acetaldehyde => Imidazole-4-acetate. Imidazole-4-acetaldehyde + NAD+ + H2O <=> Imidazole-4-acetate + NADH + H+ (R04065, EC 1.2.1.3). Catalysed by aldehyde dehydrogenase (NAD+): E7V67_004620, E7V67_022275.

## Compounds on the reference map, across all species
L-Glutamate; 2-Oxoglutarate; L-Aspartate; 5-Phospho-alpha-D-ribose 1-diphosphate; L-Histidine; Carnosine; Histamine; N-Formimino-L-glutamate; Urocanate; L-Histidinol; N-Formyl-L-aspartate; N-Formyl-L-glutamate; L-Histidinol phosphate; N(pi)-Methyl-L-histidine; beta-Alanyl-N(pi)-methyl-L-histidine; 3-(Imidazol-4-yl)-2-oxopropyl phosphate; L-Histidinal; 1-(5-Phospho-D-ribosyl)-ATP; Phosphoribosyl-AMP; Imidazole-4-acetate; Imidazol-5-yl-pyruvate; N-Formimino-L-aspartate; 4-Imidazolone-5-propanoate; 1-(5-Phosphoribosyl)imidazole-4-acetate; D-erythro-1-(Imidazol-4-yl)glycerol 3-phosphate; 1-(5'-Phosphoribosyl)-5-amino-4-imidazolecarboxamide; 5-(5-Phospho-D-ribosylaminoformimino)-1-(5-phosphoribosyl)-imidazole-4-carboxamide; N-(5'-Phospho-D-1'-ribulosylformimino)-5-amino-1-(5''-phospho-D-ribosyl)-4-imidazolecarboxamide; N-Methylhistamine; Imidazole-4-acetaldehyde; (1-Ribosylimidazole)-4-acetate; 4-Imidazolone-5-acetate; 4-(beta-Acetylaminoethyl)imidazole; Hydantoin-5-propionate; Imidazole lactate; Ergothioneine; Thiourocanic acid; 4-Oxoglutaramate; Hercynine; Methylimidazole acetaldehyde; Methylimidazoleacetic acid; N-Carbamyl-L-glutamate; Isoglutamine; Formylisoglutamine; Dihydrourocanate; S-(Hercyn-2-yl)-L-cysteine S-oxide; gamma-L-Glutamyl-S-(hercyn-2-yl)-L-cysteine S-oxide

## Modules complete in this genome
- Histidine biosynthesis, PRPP => histidine (M00026)
- Histidine degradation, histidine => N-formiminoglutamate => glutamate (M00045)

## Related pathways
- Pentose phosphate pathway; Purine metabolism; Alanine, aspartate and glutamate metabolism
